# Lysine degradation - Microbulbifer harenosus CGMCC 1.13584
KEGG pathway mhau00310
Organism: Microbulbifer harenosus CGMCC 1.13584
Projected from a reference pathway through KEGG orthologs, so not all of it need apply to this organism.
Only part of this genome's gene assignments is listed here.
Class: Metabolism > Amino acid metabolism

Reactions
* Enzyme N6-(dihydrolipoyl)lysine => Enzyme N6-(lipoyl)lysine. Enzyme N6-(dihydrolipoyl)lysine + NAD+ <=> Enzyme N6-(lipoyl)lysine + NADH + H+ (R07618, EC 1.8.1.4). Catalysed by dihydrolipoyl dehydrogenase: lpdA (ACONUD_09065).
